Sulfur metabolism in Streptococcus sinensis
Subsystem of 176090.4 (emmamglass/ProbioticsAndWomensHealth), a genome-scale metabolic model of Streptococcus sinensis. It holds 5 reactions and 4 genes.
The model file names no subsystems; reactions are grouped by the subsystem or pathway that their identifiers have in BiGG, VMH, KEGG or MetaCyc, so a group may be only a fragment of its pathway.
Gene identifiers with a prefix, such as soi:I872_01690, appear to be sequence matches in KEGG and can belong to other species.

reaction | equation | compartment | EC | gene rule | PMID
3'-Phospho-5'-Adenylyl Sulfate 3'-Phosphohydrolase | H2O + 3-phosphoadenylylsulfate => Phosphate + APS | cytosol | 3.1.3.7 | soi:I872_01690 or roc:HF520_08895 | -
Amp,Sulfite:Glutathione-Disulfide Oxidoreductase (Adenosine-5'-Phosphosulfate-Forming) | AMP + H+ + Sulfite + Oxidized glutathione <=> 2 GSH + APS | cytosol | 1.8.4.9 | - | -
thiosulfate:cyanide sulfurtranserase | HCN + H2S2O3 <=> Thiocyanate + H+ + Sulfite | cytosol | 2.8.1.1 | frc:KX01_414 | -
alkanesulfonate, reduced-FMN:oxygen oxidoreductase | Alkanesulfonate + O2 + FMNH2 <=> H2O + FMN + Sulfite + RCHO | cytosol | 1.14.14.5 | pam:PANA_1376 | -
L-Homocysteine Hydrogen-Sulfide-Lyase (Deaminating; 2-Oxobutanoate-Forming) | H2O + Homocysteine => NH3 + H+ + 2-Oxobutyrate + H2S | cytosol | 4.4.1.2 | - | -